XMP biosynthesis via salvage pathway in Rubellimicrobium mesophilum DSM 19309

Class: Purine metabolism. Proteins placed by automatic annotation (unreviewed entries).

Sub-pathway: XMP from xanthine
Step 1 of 1: xanthine phosphoribosyltransferase (EC 2.4.2.22); hypoxanthine phosphoribosyltransferase (EC 2.4.2.8). Genes: gpt (Rumeso_00625, A0A017HUQ4)
  XMP + diphosphate = xanthine + 5-phospho-alpha-D-ribose 1-diphosphate [RHEA:10800]
  GMP + diphosphate = guanine + 5-phospho-alpha-D-ribose 1-diphosphate [RHEA:25424]
  IMP + diphosphate = hypoxanthine + 5-phospho-alpha-D-ribose 1-diphosphate [RHEA:17973]
